Aeromonas_bestiarum_S27_bc27_testmultiplegenomes (TheMEMOLab/SalmonMicrobialGenomeAtlas_SMGA): Purine synthesis
Organism: Aeromonas bestiarum
14 reactions and 12 genes.

- N6-(1,2-Dicarboxyethyl)-AMP ⇌ AMP + Fumarate in the cytosol. adenylsuccinate lyase (EC 4.3.2.2), encoded by Aeromonas_bestiarum_S27_bc27__testmultiplegenomes.RAST.CDS.1643 or Aeromonas_bestiarum_S27_bc27__testmultiplegenomes.RAST.CDS.1643.
- (S)-2-[5-Amino-1-(5-phospho-D-ribosyl)imidazole-4-carboxamido]succinate ⇌ 5-Amino-1-(5-Phospho-D-ribosyl)imidazole-4-carboxamide + Fumarate in the cytosol. adenylosuccinate lyase (EC 4.3.2.2), encoded by Aeromonas_bestiarum_S27_bc27__testmultiplegenomes.RAST.CDS.1643.
- 10-Formyltetrahydrofolate + 5-Amino-1-(5-Phospho-D-ribosyl)imidazole-4-carboxamide ⇌ 5-Formamido-1-(5-phospho-D-ribosyl)imidazole-4-carboxamide + 5,6,7,8-Tetrahydrofolate in the cytosol. Phosphoribosylaminoimidazolecarboxamide Formyltransferase (EC 2.1.2.3), encoded by Aeromonas_bestiarum_S27_bc27__testmultiplegenomes.RAST.CDS.3971.
- H2O + IMP ⇌ 5-Formamido-1-(5-phospho-D-ribosyl)imidazole-4-carboxamide in the cytosol. IMP Cyclohydrolase (EC 2.1.2.3, 3.5.4.10), encoded by Aeromonas_bestiarum_S27_bc27__testmultiplegenomes.RAST.CDS.3971.
- 5-Amino-4-imidazolecarboxyamide + 5-Phospho-alpha-D-ribose 1-diphosphate → 5-Amino-1-(5-Phospho-D-ribosyl)imidazole-4-carboxamide + H+ + Diphosphate in the cytosol. 1-(5-Phosphoribosyl)-5-amino-4-imidazolecarboxamide:pyrophosphate phosphoribosyltransferase, encoded by Aeromonas_bestiarum_S27_bc27__testmultiplegenomes.RAST.CDS.615.
- 5-amino-1-(5-phospho-D-ribosyl)imidazole-4-carboxylate ⇌ 5-phosphoribosyl-5-carboxyaminoimidazole in the cytosol. phosphoribosylaminoimidazole carboxylase (mutase rxn) (EC 5.4.99.18), encoded by Aeromonas_bestiarum_S27_bc27__testmultiplegenomes.RAST.CDS.2919.
- L-glutamine + H2O + 5-Phospho-alpha-D-ribose 1-diphosphate → L-glutamate + Diphosphate + 5-Phospho-beta-D-ribosylamine in the cytosol. Glutamine Phosphoribosyldiphosphate Amidotransferase (EC 2.4.2.14), encoded by Aeromonas_bestiarum_S27_bc27__testmultiplegenomes.RAST.CDS.495.
- ATP + Glycine + 5-Phospho-beta-D-ribosylamine → ADP + N1-(5-Phospho-D-ribosyl)glycinamide + H+ + phosphate in the cytosol. phosphoribosylglycinamide synthetase, encoded by Aeromonas_bestiarum_S27_bc27__testmultiplegenomes.RAST.CDS.3970.
- 10-Formyltetrahydrofolate + N1-(5-Phospho-D-ribosyl)glycinamide → N2-Formyl-N1-(5-phospho-D-ribosyl)glycinamide + H+ + 5,6,7,8-Tetrahydrofolate in the cytosol. phosphoribosylglycinamide formyltransferase, irreversible, encoded by Aeromonas_bestiarum_S27_bc27__testmultiplegenomes.RAST.CDS.1421.
- ATP + N2-Formyl-N1-(5-phospho-D-ribosyl)glycinamide + L-glutamine + H2O → ADP + 2-(Formamido)-N1-(5-phospho-D-ribosyl)acetamidine + L-glutamate + H+ + phosphate in the cytosol. Phosphoribosylformylglycinamidine Synthase (EC 6.3.5.3), encoded by Aeromonas_bestiarum_S27_bc27__testmultiplegenomes.RAST.CDS.147 and Aeromonas_bestiarum_S27_bc27__testmultiplegenomes.RAST.CDS.147.
- ATP + 2-(Formamido)-N1-(5-phospho-D-ribosyl)acetamidine → ADP + 5-amino-1-(5-phospho-D-ribosyl)imidazole + 2 H+ + phosphate in the cytosol. phosphoribosylaminoimidazole synthase (EC 6.3.3.1), encoded by Aeromonas_bestiarum_S27_bc27__testmultiplegenomes.RAST.CDS.1420.
- ATP + Formate + N1-(5-Phospho-D-ribosyl)glycinamide → ADP + N2-Formyl-N1-(5-phospho-D-ribosyl)glycinamide + H+ + phosphate in the cytosol. GAR transformylase-T (EC 2.1.2, 2.1.2.-), encoded by Aeromonas_bestiarum_S27_bc27__testmultiplegenomes.RAST.CDS.641.
- ATP + Inosine → ADP + H+ + IMP in the cytosol. Insosine Kinase (EC 2.7.1.73), encoded by Aeromonas_bestiarum_S27_bc27__testmultiplegenomes.RAST.CDS.894.
- 5-amino-1-(5-phospho-D-ribosyl)imidazole-4-carboxylate + L-aspartate + ATP → (S)-2-[5-Amino-1-(5-phospho-D-ribosyl)imidazole-4-carboxamido]succinate + ADP + H+ + phosphate in the cytosol. phosphoribosylaminoimidazolesuccinocarboxamide synthase (EC 6.3.2.6), encoded by Aeromonas_bestiarum_S27_bc27__testmultiplegenomes.RAST.CDS.4028.